Solute transport > carrier-mediated transport > CDF superfamily
Physcomitrium patens, MapMan bin assignment (MapMan store resource 542)

Identifier: 24.2.9
Parent bin: Solute transport > carrier-mediated transport
Child terms with annotated genes: Solute transport > carrier-mediated transport > CDF superfamily > CaCA family (16); Solute transport > carrier-mediated transport > CDF superfamily > CDF family (15)

Solute transport > carrier-mediated transport > CDF superfamily > CaCA family (16):
- pp3c3_880v3.1
- pp3c14_9160v3.1
- pp3c3_4330v3.1
- pp3c1_39250v3.1
- pp3c13_7630v3.1
- pp3c1_26780v3.1
- pp3c3_884v3.1
- pp3c9_2210v3.1
- pp3c13_20070v3.1
- pp3c26_12600v3.1
- pp3c10_2650v3.1
- pp3c2_19660v3.1
- pp3c13_7636v3.1
- pp3c2_6060v3.1
- pp3c19_21520v3.1
- pp3c19_13830v3.1

Solute transport > carrier-mediated transport > CDF superfamily > CDF family (15):
pp3c10_1060v3.1, pp3c11_14920v3.1, pp3c11_22440v3.1, pp3c14_1830v3.1, pp3c16_11060v3.1, pp3c19_16310v3.1, pp3c20_1650v3.1, pp3c2_16170v3.1, pp3c2_25950v3.1, pp3c3_30490v3.1, pp3c4_30710v3.1, pp3c6_16280v3.1, pp3c7_10280v3.1, pp3c7_10340v3.1, pp3c7_10350v3.1
